Organism: Flavobacterium cutihirudinis. Proteins placed by automatic annotation (unreviewed entries).

Sub-pathway: dinitrogen from nitrate
Step 2 of 4: nitrite reductase (NO-forming) (EC 1.7.2.1). Genes: BD847_0368 (A0A3D9FZR6)
  nitric oxide + Fe(III)-[cytochrome c] + H2O = Fe(II)-[cytochrome c] + nitrite + 2 H(+) [RHEA:15233]

Pathway: nitrate reduction (denitrification) (nitrogen metabolism) in Flavobacterium cutihirudinis.
